A KEGG organism pathway
Organism: Candidatus Nitrosomarinus catalinensis (Prokaryotes > Archaea > Nitrososphaerota > Nitrosomarinus)
Derived from the reference map by orthology, which does not show that the pathway is active here.

Reactions
Succinate + Quinone => Fumarate + Hydroquinone. Quinone + Succinate <=> Hydroquinone + Fumarate (R02164, EC 1.3.5.1). Catalysed by succinate dehydrogenase flavoprotein subunit: nadB (NMSP_1454); succinate dehydrogenase iron-sulfur subunit: NMSP_1451; succinate dehydrogenase membrane anchor subunit: NMSP_1452.
Ubiquinone + NADH + H+ => Ubiquinol + NAD+. Ubiquinone + NADH + H+ + 4 H+ <=> Ubiquinol + NAD+ + 4 H+ (R11945, EC 7.1.1.2). Catalysed by NADH-quinone oxidoreductase subunit A: fpoA (NMSP_1434); NADH-quinone oxidoreductase subunit B: fpoB (NMSP_1433); NADH-quinone oxidoreductase subunit D: fpoD (NMSP_1431); NADH-quinone oxidoreductase subunit H: fpoH (NMSP_1430); NADH-quinone oxidoreductase subunit I: fpoI (NMSP_1429); NADH-quinone oxidoreductase subunit K: fpoK (NMSP_1427); NADH-quinone oxidoreductase subunit L: fpoL (NMSP_1425); NADH-quinone oxidoreductase subunit M: fpoM (NMSP_1426); NADH-quinone oxidoreductase subunit N: fpoN (NMSP_1424); NAD(P)H-quinone oxidoreductase subunit 6: fpoJ (NMSP_1428).

Other genes on the map
NMSP_0217: ubiquinol-cytochrome c reductase cytochrome b subunit [K00412]
ppa (NMSP_0492): Inorganic pyrophosphatase [K01507; EC 3.6.1.1]
NMSP_1543: V/A-type H+/Na+-transporting ATPase subunit G/H [K02107]
atpA (NMSP_1607): V-type ATP synthase alpha chain [K02117; EC 7.1.2.2, 7.2.2.1]
atpB (NMSP_1606): V/A-type H+/Na+-transporting ATPase subunit B [K02118]
NMSP_1147: V-type ATP synthase subunit C [K02119]
atpD (NMSP_1605): V/A-type H+/Na+-transporting ATPase subunit D [K02120]
atpE (NMSP_1608): V/A-type H+/Na+-transporting ATPase subunit E [K02121]
NMSP_0541: V/A-type H+/Na+-transporting ATPase subunit F [K02122]
NMSP_1609: V/A-type H+/Na+-transporting ATPase subunit I [K02123]
NMSP_1603: V/A-type H+/Na+-transporting ATPase subunit K [K02124]
NMSP_0171: protoheme IX farnesyltransferase [K02257; EC 2.5.1.141]
NMSP_0449: Digeranylgeranylglyceryl phosphate synthase [K02257; EC 2.5.1.141]
coxA2 (NMSP_1524): Cytochrome c oxidase polypeptide 1 [K02274; EC 7.1.1.9]
NMSP_1525: nitrous-oxide reductase [K02275; EC 7.1.1.9]
NMSP_0007: coenzyme A disulfide reductase [K03885; EC 1.6.5.9]

This pathway is Oxidative phosphorylation - Candidatus Nitrosomarinus catalinensis.
KEGG pathway nct00190
Class: Metabolism > Energy metabolism

Modules complete in this genome
Succinate dehydrogenase, prokaryotes (M00149)
V/A-type ATPase, prokaryotes (M00159)
